L-valine degradation in Aquila chrysaetos chrysaetos

Class: Amino-acid degradation. Proteins placed by automatic annotation (unreviewed entries).

Member: 3-hydroxyisobutyrate dehydrogenase (EC 1.1.1.31). Genes: HIBADH (A0A663F4I1)
  3-hydroxy-2-methylpropanoate + NAD(+) = 2-methyl-3-oxopropanoate + NADH + H(+) [RHEA:17681]
Member: 3-hydroxyisobutyryl-CoA hydrolase (EC 3.1.2.4). Genes: HIBCH (A0A663DML7)
  3-hydroxy-2-methylpropanoyl-CoA + H2O = 3-hydroxy-2-methylpropanoate + CoA + H(+) [RHEA:20888]
